Lipoprotein biosynthesis (signal peptide cleavage) in Fluviispira multicolorata

Class: Protein modification. Proteins placed by automatic annotation (unreviewed entries).

Other members. Genes: lspA (GCL57_01210, A0A833JHE1)
